Organism: Chlamydomonas reinhardtii
Source: MapMan bin assignment (MapMan 3, JGI v5.5)

Secretory pathway (1):
- CHLRE_16g657850v5 (uncharacterized protein)

MapMan bin: protein > co-chaperones;protein > targeting
Parent bin: protein > co-chaperones;protein
Child terms with annotated genes: protein > co-chaperones;protein > targeting > secretory pathway (1)
